L-proline biosynthesis in Lentilactobacillus otakiensis DSM 19908 = JCM 15040

Class: Amino-acid biosynthesis. Proteins placed by automatic annotation (unreviewed entries).

Sub-pathway: L-glutamate 5-semialdehyde from L-glutamate
Step 1 of 2: glutamate 5-kinase (EC 2.7.2.11). Genes: proB (LOT_1346, S4NS78)
  L-glutamate + ATP = L-glutamyl 5-phosphate + ADP [RHEA:14877]
Step 2 of 2: glutamate-5-semialdehyde dehydrogenase (EC 1.2.1.41). Genes: proA (LOT_1347, S4ND66)
  L-glutamate 5-semialdehyde + phosphate + NADP(+) = L-glutamyl 5-phosphate + NADPH + H(+) [RHEA:19541]

Sub-pathway: L-proline from L-glutamate 5-semialdehyde
Step 1 of 1: pyrroline-5-carboxylate reductase (EC 1.5.1.2). Genes: proC (LOT_0006, S4NN29)
  L-proline + NAD(+) = (S)-1-pyrroline-5-carboxylate + NADH + 2 H(+) [RHEA:14105]
  L-proline + NADP(+) = (S)-1-pyrroline-5-carboxylate + NADPH + 2 H(+) [RHEA:14109]
